EMBL GEMs Mycobacterium franklinii CV002: Nucleotide Salvage Pathway
Organism: Mycobacterium franklinii CV002
80 reactions and 55 genes.
The model file names no subsystems; reactions are grouped by the subsystem or pathway that their identifiers have in BiGG, VMH, KEGG or MetaCyc, so a group may be only a fragment of its pathway.

reaction | equation | compartment | EC | gene rule | PMID
Adenosine deaminase | Adenosine + H+ + H2O → Inosine + Ammonium | cytosol | 3.5.4.4 | WP_078333042.1 | -
Inosine hydrolase | H2O + Inosine → Hypoxanthine + D-Ribose | cytosol | 3.2.2.8 | WP_078333066.1 | -
Hypoxanthine dehydrogenase | H2O + Hypoxanthine + NAD+ → H+ + NADH + Xanthine | cytosol | 1.17.1.4 | WP_078334678.1 | -
Purine-nucleoside phosphorylase (Xanthosine) | Phosphate + Xanthosine ⇌ Alpha-D-Ribose 1-phosphate + Xanthine | cytosol | 2.4.2.1 | WP_078333035.1 | -
Purine-nucleoside phosphorylase (Adenosine) | Adenosine + Phosphate ⇌ Adenine + Alpha-D-Ribose 1-phosphate | cytosol | 2.4.2.1 | WP_078333035.1 | -
Adenine deaminase | Adenine + H+ + H2O → Hypoxanthine + Ammonium | cytosol | 3.5.4.2 | WP_078334653.1 or WP_078336475.1 | -
Hypoxanthine phosphoribosyltransferase (Hypoxanthine) | Hypoxanthine + 5-Phospho-alpha-D-ribose 1-diphosphate → IMP + Diphosphate | cytosol | 2.4.2.8 | hpt | -
Purine-nucleoside phosphorylase (Inosine) | Inosine + Phosphate ⇌ Hypoxanthine + Alpha-D-Ribose 1-phosphate | cytosol | 2.4.2.15 | WP_078333035.1 | -
Purine-nucleoside phosphorylase (Deoxyinosine) | Deoxyinosine + Phosphate ⇌ 2-Deoxy-D-ribose 1-phosphate + Hypoxanthine | cytosol | 2.4.2.4 | WP_078333035.1 | -
Purine-nucleoside phosphorylase (Deoxyadenosine) | Deoxyadenosine + Phosphate ⇌ 2-Deoxy-D-ribose 1-phosphate + Adenine | cytosol | 2.4.2.1 | WP_078333035.1 | -
Purine-nucleoside phosphorylase (Deoxyguanosine) | Deoxyguanosine + Phosphate ⇌ 2-Deoxy-D-ribose 1-phosphate + Guanine | cytosol | 2.4.2.4 | WP_078333035.1 | -
Thymidine phosphorylase | Phosphate + Thymidine ⇌ 2-Deoxy-D-ribose 1-phosphate + Thymine | cytosol | 2.4.2.4 | WP_078333043.1 | -
Guanine deaminase | Guanine + H+ + H2O → Ammonium + Xanthine | cytosol | 3.5.4.3 | WP_078334675.1 or WP_078335714.1 | -
Xanthine dehydrogenase | H2O + NAD+ + Xanthine → H+ + NADH + Urate | cytosol | 1.17.1.4 | WP_078334678.1 | -
Purine-nucleoside phosphorylase (Guanosine) | Guanosine + Phosphate ⇌ Guanine + Alpha-D-Ribose 1-phosphate | cytosol | 2.4.2.15 | WP_078333035.1 | -
Adenine phosphoribosyltransferase | Adenine + 5-Phospho-alpha-D-ribose 1-diphosphate → AMP + Diphosphate | cytosol | 2.4.2.8 | BKG76_RS20100 | -
Adenylate kinase | AMP + ATP ⇌ 2 ADP | cytosol | 2.7.4.3 | WP_078333109.1 | -
Adentylate kinase (GTP) | AMP + GTP ⇌ ADP + GDP | cytosol | 2.7.4.4 | WP_078333109.1 | -
Adenylate cyclase | ATP → CAMP + Diphosphate | cytosol | 4.6.1.1 | BKG76_RS10780 or BKG76_RS02875 or WP_078283094.1 or WP_078333948.1 or WP_078335285.1 | -
3',5'-cyclic-nucleotide phosphodiesterase | CAMP + H2O → AMP + H+ | cytosol | 3.1.4.53 | WP_078333658.1 | -
Adenosine kinase | Adenosine + ATP → ADP + AMP + H+ | cytosol | 2.7.1.74 | WP_005074905.1 | -
Ap4A synthetase | 2 ATP + H+ → P1,P4-Bis(5'-adenosyl) tetraphosphate + Diphosphate | cytosol | 2.7.7 | WP_078334363.1 or WP_078335291.1 | -
Ap4A hydrolase | P1,P4-Bis(5'-adenosyl) tetraphosphate + H2O → 2 ADP + 2 H+ | cytosol | 3.6.1.41 | BKG76_RS20000 | -
ATP amine hydrolysis (spontaneous) | ATP + H+ + H2O → ITP + Ammonium | cytosol | 3.5.4.18 | none (spontaneous) | -
Adentylate kinase (ITP) | AMP + ITP ⇌ ADP + IDP | cytosol | - | WP_078333109.1 | -
Nucleoside-triphosphatase (ITP) | H2O + ITP → H+ + IDP + Phosphate | cytosol | 3.6.1.5 | WP_078336266.1 | -
Nucleoside triphosphate pyrophosphorylase (itp) | H2O + ITP → H+ + IMP + Diphosphate | cytosol | 3.6.1.8 | WP_078332763.1 | -
Cytosine deaminase | Cytosine + H+ + H2O → Ammonium + Uracil | cytosol | 3.5.4.1 | WP_078334857.1 | -
Pyrimidine oxygenase | H+ + NADH + O2 + Uracil → NAD+ + Ureidoacrylate peracid | cytosol | - | - | -
Peroxyureidoacrylate hydrolase | H2O + Ureidoacrylate peracid → Carbamate + H+ + Peroxyaminoacrylate | cytosol | 3.5.1.110 | WP_033710423.1 | -
Carbamate deaminase | Carbamate + 2 H+ → CO2 + Ammonium | cytosol | 4.2.1.104 | none (spontaneous) | -
Peroxyaminoacrylate reductase | NADH + Peroxyaminoacrylate → 3-Aminoacrylate + H2O + NAD+ | cytosol | - | WP_078334622.1 | -
3-aminoacrylate hydrolase | 3-Aminoacrylate + H+ + H2O → Malonate semialdehyde + Ammonium | cytosol | 3.5.1.- | WP_044544037.1 or WP_070940248.1 or WP_078334474.1 | -
Uracil phosphoribosyltransferase | 5-Phospho-alpha-D-ribose 1-diphosphate + Uracil → Diphosphate + UMP | cytosol | 2.4.2.9 | WP_078333037.1 or WP_078335495.1 | -
UMP kinase | ATP + UMP ⇌ ADP + UDP | cytosol | 2.7.4.4 | pyrH or WP_078335251.1 | -
Cytidine deaminase | Cytidine + H+ + H2O → Ammonium + Uridine | cytosol | 3.5.4.5 | WP_078333044.1 | -
Cytidylate kinase (CMP) | ATP + CMP ⇌ ADP + CDP | cytosol | 2.7.4.25 | WP_078335251.1 | -
Nucleoside-diphosphate kinase (ATP:CDP) | ATP + CDP ⇌ ADP + CTP | cytosol | 2.7.4.6 | WP_078278450.1 | -
Nucleoside-triphosphatase (CTP) | CTP + H2O → CDP + H+ + Phosphate | cytosol | 3.6.1.5 | WP_078336266.1 | -
Ribonucleoside-diphosphate reductase (CDP) | CDP + Reduced thioredoxin → DCDP + H2O + Oxidized thioredoxin | cytosol | 1.17.4.1 | trxA or trxA or (nrdF and WP_078279576.1) | -
Cytidylate kinase (dCMP) | ATP + DCMP ⇌ ADP + DCDP | cytosol | 2.7.4.25 | WP_078335251.1 | -
Nucleoside-diphosphate kinase (ATP:dCDP) | ATP + DCDP ⇌ ADP + DCTP | cytosol | 2.7.4.6 | WP_078278450.1 | -
DCTP deaminase | DCTP + H+ + H2O → DUTP + Ammonium | cytosol | 3.5.4.13 | dcd or WP_078316137.1 | -
DUTP diphosphatase | DUTP + H2O → DUMP + H+ + Diphosphate | cytosol | 3.6.1.23 | WP_078334631.1 | -
Thymidylate synthase | DUMP + 5,10-Methylenetetrahydrofolate → 7,8-Dihydrofolate + DTMP | cytosol | 2.1.1.45 | WP_016343720.1 or thyX or WP_078334572.1 | -
DTMP kinase | ATP + DTMP ⇌ ADP + DTDP | cytosol | 2.7.4.9 | WP_078336252.1 | -
Nucleoside-diphosphate kinase (ATP:dTDP) | ATP + DTDP ⇌ ADP + DTTP | cytosol | 2.7.4.6 | WP_078278450.1 | -
Nucleoside triphosphate pyrophosphorylase (dttp) | DTTP + H2O → DTMP + H+ + Diphosphate | cytosol | 3.6.1.19 | WP_078332544.1 | -
Nucleoside-diphosphate kinase (ATP:dUDP) | ATP + DUDP ⇌ ADP + DUTP | cytosol | 2.7.4.6 | WP_078278450.1 | -
Nucleoside triphosphate pyrophosphorylase (dctp) | DCTP + H2O → DCMP + H+ + Diphosphate | cytosol | 3.6.1.65 | WP_078332544.1 or WP_078332632.1 | -
Nucleoside triphosphate pyrophosphorylase (ctp) | CTP + H2O → CMP + H+ + Diphosphate | cytosol | 3.6.1.8 | WP_078332544.1 or WP_078332632.1 | -
Ribonucleoside triphosphate reductase  CTP | CTP + Reduced thioredoxin → DCTP + H2O + Oxidized thioredoxin | cytosol | 1.17.4.2 | WP_078334440.1 | -
Deoxyuridine kinase (ATP:Deoxyuridine) | ATP + Deoxyuridine → ADP + DUMP + H+ | cytosol | 2.7.1.21 | - | -
GTP diphosphohydrolase | GTP + 2 H2O → GMP + 2 H+ + 2 Phosphate | cytosol | 3.6.1.5 | WP_078277962.1 | -
Guanylate kinase (GMP:ATP) | ATP + GMP ⇌ ADP + GDP | cytosol | 2.7.4.8 | WP_078335489.1 | -
GTP amine hydrolysis (spontaneous) | GTP + H+ + H2O → Ammonium + XTP | cytosol | - | none (spontaneous) | -
Nucleoside triphosphate pyrophosphorylase (xtp) | H2O + XTP → H+ + Diphosphate + Xanthosine 5'-phosphate | cytosol | 3.6.1.66 | WP_078332763.1 | -
Guanylate cyclase | GTP → 3',5'-Cyclic GMP + Diphosphate | cytosol | 4.6.1.2 | BKG76_RS10780 or WP_078283094.1 | -
3',5'-cyclic-nucleotide phosphodiesterase | 3',5'-Cyclic GMP + H2O → GMP + H+ | cytosol | 3.1.4.35 | WP_078333658.1 | -
Nucleoside-diphosphate kinase (ATP:GDP) | ATP + GDP ⇌ ADP + GTP | cytosol | 2.7.4.6 | WP_078278450.1 | -
Nucleoside-diphosphate kinase (ATP:UDP) | ATP + UDP ⇌ ADP + UTP | cytosol | 2.7.4.6 | WP_078278450.1 | -
Nucleoside triphosphate pyrophosphorylase (utp) | H2O + UTP → H+ + Diphosphate + UMP | cytosol | 3.6.1.8 | WP_078332544.1 | -
Ribonucleoside triphosphate reductase  UTP | Reduced thioredoxin + UTP → DUTP + H2O + Oxidized thioredoxin | cytosol | 1.17.4.2 | WP_078334440.1 | -
Nicotinate-nucleotide adenylyltransferase | ATP + H+ + Nicotinate D-ribonucleotide ⇌ Deamino-NAD+ + Diphosphate | cytosol | 2.7.7.18 | WP_078332860.1 | -
Nucleoside-triphosphatase (GTP) | GTP + H2O → GDP + H+ + Phosphate | cytosol | 3.6.5.6 | WP_078336266.1 | -
Nucleoside triphosphate pyrophosphorylase (gtp) | GTP + H2O → GMP + H+ + Diphosphate | cytosol | 3.6.1.8 | WP_078332544.1 | -
Nucleoside triphosphate pyrophosphorylase (atp) | ATP + H2O → AMP + H+ + Diphosphate | cytosol | 3.6.1.8 | WP_078332544.1 | -
Nucleoside triphosphate tripolyhydrolase | GTP + H2O → Guanosine + Inorganic triphosphate | cytosol | - | WP_078332923.1 | -
Ribonucleoside-diphosphate reductase (ADP) | ADP + Reduced thioredoxin → DADP + H2O + Oxidized thioredoxin | cytosol | 1.17.4.1 | trxA or trxA | -
Deoxyadenylate kinase | ATP + DAMP ⇌ ADP + DADP | cytosol | 2.7.4.3 | WP_078336151.1 | -
Nucleoside-diphosphate kinase (ATP:dADP) | ATP + DADP ⇌ ADP + DATP | cytosol | 2.7.4.6 | WP_078278450.1 | -
Nucleoside triphosphate pyrophosphorylase (datp) | DATP + H2O → DAMP + H+ + Diphosphate | cytosol | 3.6.1.19 | WP_078332544.1 or WP_078332781.1 | -
Ribonucleoside-diphosphate reductase (GDP) | GDP + Reduced thioredoxin → DGDP + H2O + Oxidized thioredoxin | cytosol | 1.17.4.1 | trxA or trxA or (nrdF and WP_078279576.1) | -
Deoxyguanylate kinase (dGMP:ATP) | ATP + DGMP ⇌ ADP + DGDP | cytosol | 2.7.4.8 | WP_078335489.1 | -
Nucleoside-diphosphate kinase (ATP:dGDP) | ATP + DGDP ⇌ ADP + DGTP | cytosol | 2.7.4.6 | WP_078278450.1 | -
Nucleoside triphosphate pyrophosphorylase (dgtp) | DGTP + H2O → DGMP + H+ + Diphosphate | cytosol | 3.6.1.19 | WP_078332544.1 | -
Nucleoside triphosphate tripolyhydrolase | DGTP + H2O → Deoxyguanosine + Inorganic triphosphate | cytosol | 3.1.5.1 | WP_078332923.1 | -
Ribonucleoside-diphosphate reductase (UDP) | Reduced thioredoxin + UDP → DUDP + H2O + Oxidized thioredoxin | cytosol | 1.17.4.1 | trxA or trxA | -
Ribonucleoside triphosphate reductase  ATP | ATP + Reduced thioredoxin → DATP + H2O + Oxidized thioredoxin | cytosol | 1.17.4.2 | WP_078334440.1 | -
Ribonucleoside triphosphate reductase  GTP | GTP + Reduced thioredoxin → DGTP + H2O + Oxidized thioredoxin | cytosol | 1.17.4.2 | WP_078334440.1 | -